Organism: Oryza glaberrima
Source: PlantRegMap (part 12 of 14)

Genes with the motif in their promoter, continued:
ORGLA01G0330800, EPlOGLG00000033090, ORGLA05G0014500, EPlOGLG00000033353, EPlOGLG00000002165, EPlOGLG00000016093, ORGLA04G0158800, ORGLA01G0052000, ORGLA10G0027300, ORGLA11G0105900, EPlOGLG00000016485, ORGLA08G0135300, ORGLA01G0383400, ORGLA11G0101100, ORGLA10G0130800, ORGLA06G0234300, EPlOGLG00000001840, ORGLA01G0361600, ORGLA01G0262700, ORGLA06G0235700, rpl22, ORGLA03G0299300, EPlOGLG00000020260, ORGLA08G0000700, ORGLA01G0003000,
EPlOGLG00000001706, EPlOGLG00000033445, ORGLA03G0032200, ORGLA07G0174300, ORGLA11G0038400, EPlOGLG00000031197, ORGLA04G0230300, ORGLA01G0358300, EPlOGLG00000034168, ORGLA01G0032900, ORGLA11G0064100, ORGLA11G0198000, EPlOGLG00000021567, ORGLA03G0267400, ORGLA01G0206600, ORGLA08G0071400, ORGLA02G0250200, ORGLA03G0281700, EPlOGLG00000012481, ORGLA02G0241100, EPlOGLG00000034320, ORGLA12G0092200, EPlOGLG00000011931, ORGLA06G0169300, ORGLA07G0083800,
ORGLA03G0408900, ORGLA11G0002300, ORGLA06G0089100, ORGLA11G0129700, ORGLA04G0146700, ORGLA12G0148500, EPlOGLG00000023927, EPlOGLG00000018146, EPlOGLG00000011862, ORGLA08G0005400, ORGLA01G0083600, ORGLA02G0303100, EPlOGLG00000003762, EPlOGLG00000036567, ORGLA08G0119300, ORGLA01G0381700, ORGLA09G0058000, EPlOGLG00000017668, EPlOGLG00000027600, EPlOGLG00000010948, EPlOGLG00000016483, ORGLA07G0031300, EPlOGLG00000023020, EPlOGLG00000032113, ORGLA06G0185100,
ORGLA06G0113100, ORGLA08G0059500, EPlOGLG00000007356, ORGLA05G0103100, ORGLA01G0215100, ORGLA11G0107000, EPlOGLG00000019925, ORGLA05G0172700, ORGLA03G0408500, ORGLA11G0045200, ORGLA01G0389800, ORGLA03G0085000, ORGLA05G0178900, ORGLA01G0317100, EPlOGLG00000022399, ORGLA08G0190600, EPlOGLG00000041054, ORGLA08G0059800, EPlOGLG00000041092, ORGLA03G0354000, ORGLA09G0037100, ORGLA05G0173500, ORGLA03G0078200, ORGLA12G0159500, ORGLA06G0277200,
EPlOGLG00000013302, ORGLA04G0027800, ORGLA02G0205300, ORGLA07G0225200, ORGLA12G0002000, ORGLA08G0039000, ORGLA04G0162600, EPlOGLG00000039845, ORGLA01G0174300, ORGLA04G0097800, EPlOGLG00000001971, ORGLA12G0034800, EPlOGLG00000009584, EPlOGLG00000040302, EPlOGLG00000003172, ORGLA11G0128600, ORGLA02G0067700, EPlOGLG00000029863, ORGLA03G0010800, EPlOGLG00000013506, EPlOGLG00000015295, EPlOGLG00000003853, EPlOGLG00000033824, EPlOGLG00000016060, ORGLA03G0249400,
ORGLA05G0085200, ORGLA08G0012800, EPlOGLG00000030943, ORGLA10G0053900, ORGLA10G0116900, EPlOGLG00000040981, EPlOGLG00000012293, ORGLA04G0081000, ORGLA03G0117400, EPlOGLG00000015034, ORGLA02G0114700, ORGLA08G0056700, EPlOGLG00000019651, ORGLA11G0165600, EPlOGLG00000003090, ORGLA01G0246200, EPlOGLG00000009888, ORGLA12G0200100, ORGLA12G0168000, EPlOGLG00000003935, ORGLA07G0199600, ORGLA08G0180600, EPlOGLG00000024526, ORGLA03G0230400, ORGLA11G0151500,
ORGLA11G0184700, ORGLA06G0134200, EPlOGLG00000024004, EPlOGLG00000031368, ORGLA07G0184000, EPlOGLG00000031270, EPlOGLG00000032355, ORGLA08G0071300, EPlOGLG00000016938, ORGLA01G0234900, ORGLA10G0063800, ORGLA01G0267900, EPlOGLG00000012897, ORGLA12G0119400, ORGLA09G0073000, EPlOGLG00000023859, ORGLA08G0024700, ORGLA02G0292300, ORGLA08G0158800, ORGLA06G0265300, ORGLA08G0185500, EPlOGLG00000025976, ORGLA01G0246400, EPlOGLG00000005561, ORGLA07G0196800,
EPlOGLG00000001684, ORGLA05G0094700, ORGLA09G0053200, ORGLA05G0015700, ORGLA08G0039700, ORGLA09G0020900, ORGLA02G0121300, EPlOGLG00000040551, EPlOGLG00000018679, ORGLA08G0229100, EPlOGLG00000003860, ORGLA10G0024700, ORGLA04G0001000, EPlOGLG00000034141, ORGLA01G0160100, ORGLA10G0044000, EPlOGLG00000018450, ORGLA04G0010900, ORGLA04G0099000, ORGLA02G0173000, EPlOGLG00000025963, EPlOGLG00000017580, ORGLA03G0322400, EPlOGLG00000040232, ORGLA04G0049800,
ORGLA08G0011300, EPlOGLG00000027424, EPlOGLG00000018877, ORGLA03G0329300, ORGLA03G0134800, ORGLA10G0167800, ORGLA10G0056400, ORGLA04G0238300, ORGLA01G0152300, ORGLA10G0109500, ORGLA05G0159200, ORGLA03G0154100, ORGLA02G0289800, ORGLA10G0162800, ORGLA03G0286000, EPlOGLG00000019780, ORGLA05G0056500, ORGLA05G0243400, ORGLA04G0226200, ORGLA01G0106600, EPlOGLG00000018624, EPlOGLG00000022803, EPlOGLG00000003263, ORGLA06G0170600, ORGLA04G0050000,
ORGLA06G0128000, ORGLA04G0245700, ORGLA03G0261600, EPlOGLG00000025932, EPlOGLG00000024544, EPlOGLG00000017803, ORGLA12G0061500, ORGLA06G0117000, EPlOGLG00000029334, ORGLA11G0185500, ORGLA05G0123300, EPlOGLG00000034492, ORGLA08G0186800, ORGLA10G0006300, EPlOGLG00000026382, ORGLA12G0006700, ORGLA07G0129100, ORGLA11G0153400, ORGLA09G0166900, ORGLA08G0066700, EPlOGLG00000036143, EPlOGLG00000022301, ORGLA06G0056600, ORGLA01G0141400, ORGLA05G0207300,
EPlOGLG00000022622, ORGLA12G0093000, EPlOGLG00000004256, ORGLA05G0116800, ORGLA08G0081000, ORGLA03G0013000, ORGLA07G0139300, EPlOGLG00000033881, EPlOGLG00000041076, ORGLA04G0001400, ORGLA10G0021800, ORGLA10G0090300, ORGLA01G0098700, EPlOGLG00000013759, EPlOGLG00000001217, ORGLA07G0117200, ORGLA11G0023800, ORGLA04G0069000, ORGLA01G0229500, ORGLA09G0052700, ORGLA03G0136400, ORGLA07G0260200, ORGLA04G0127400, ORGLA02G0076900, ORGLA04G0065200,
EPlOGLG00000026324, EPlOGLG00000038167, ORGLA08G0098700, ORGLA06G0063200, EPlOGLG00000027338, ORGLA01G0167700, ORGLA07G0263100, ORGLA08G0220500, ORGLA02G0323400, ORGLA08G0120400, EPlOGLG00000031423, ORGLA11G0174500, ORGLA06G0090900, EPlOGLG00000020072, ORGLA02G0258000, EPlOGLG00000039448, EPlOGLG00000032230, ORGLA07G0020000, ORGLA03G0356000, EPlOGLG00000040969, EPlOGLG00000027075, EPlOGLG00000032426, ORGLA02G0298200, ORGLA12G0161400, ORGLA02G0127500,
EPlOGLG00000020035, ORGLA04G0002700, ORGLA11G0012200, ORGLA03G0081000, EPlOGLG00000001795, ORGLA05G0163300, ORGLA03G0071000, EPlOGLG00000015553, ORGLA06G0222500, ORGLA09G0181800, ORGLA07G0219800, ORGLA05G0138100, EPlOGLG00000038393, ORGLA10G0039400, EPlOGLG00000027732, EPlOGLG00000037797, EPlOGLG00000040987, ORGLA01G0386800, EPlOGLG00000033818, ORGLA05G0050000, EPlOGLG00000033850, EPlOGLG00000003116, EPlOGLG00000019043, ORGLA03G0305000, EPlOGLG00000032544,
ORGLA02G0044000, ORGLA10G0096200, ORGLA07G0039300, EPlOGLG00000018115, ORGLA05G0169400, ORGLA01G0109800, ORGLA02G0062200, ORGLA08G0100800, ORGLA12G0021400, ORGLA05G0109000, ORGLA03G0117200, EPlOGLG00000018941, EPlOGLG00000029488, ORGLA11G0129500, EPlOGLG00000016931, EPlOGLG00000019316, EPlOGLG00000036125, ORGLA05G0112300, EPlOGLG00000015769, ORGLA12G0168200, ORGLA02G0127000, ORGLA11G0103500, ORGLA09G0035500, ORGLA01G0214700, ORGLA04G0172300,
ORGLA05G0045200, ORGLA10G0087400, ORGLA10G0075500, ORGLA03G0231700, ORGLA08G0228000, ORGLA05G0011000, ORGLA11G0138000, ORGLA01G0030400, ORGLA02G0020900, EPlOGLG00000001388, ORGLA09G0090800, ORGLA06G0013400, EPlOGLG00000020531, ORGLA08G0013900, ORGLA01G0378700, ORGLA01G0318800, ORGLA08G0187200, ORGLA11G0214300, ORGLA02G0146800, ORGLA08G0087200, ORGLA05G0200300, ORGLA10G0090200, EPlOGLG00000007617, ORGLA08G0148200, EPlOGLG00000033621,
EPlOGLG00000020481, ORGLA03G0352700, EPlOGLG00000032959, ORGLA05G0121800, EPlOGLG00000002189, ORGLA11G0115500, ORGLA05G0125600, EPlOGLG00000001916, ORGLA01G0389000, ORGLA10G0113100, ORGLA10G0114600, ORGLA03G0000800, ORGLA06G0133300, ORGLA05G0000100, ORGLA03G0381300, ORGLA12G0118800, ORGLA12G0054100, ORGLA02G0272400, ORGLA12G0090400, ORGLA10G0094700, ORGLA04G0194400, ORGLA03G0325200, EPlOGLG00000017852, ORGLA04G0257400, EPlOGLG00000000808,
EPlOGLG00000001218, ORGLA11G0116200, EPlOGLG00000032640, ORGLA11G0004200, ORGLA08G0005700, EPlOGLG00000019623, ORGLA12G0064400, ORGLA01G0157900, EPlOGLG00000026935, ORGLA08G0060200, EPlOGLG00000002175, ORGLA04G0095100, ORGLA06G0068200, ORGLA05G0144900, ORGLA02G0232700, ORGLA10G0134400, EPlOGLG00000021178, ORGLA02G0228000, ORGLA03G0095300, ORGLA05G0216500, ORGLA08G0234400, ORGLA10G0114400, ORGLA08G0003700, ORGLA01G0134000, ORGLA07G0030600,
EPlOGLG00000031792, EPlOGLG00000000980, ORGLA07G0200200, ORGLA03G0342800, EPlOGLG00000026705, ORGLA04G0185900, ORGLA08G0216400, EPlOGLG00000005254, ORGLA04G0089800, ORGLA11G0049900, EPlOGLG00000036142, ORGLA03G0276800, ORGLA02G0353300, ORGLA01G0171200, EPlOGLG00000030793, ORGLA06G0080600, ORGLA01G0107400, EPlOGLG00000021552, ORGLA07G0141700, EPlOGLG00000018402, EPlOGLG00000019720, EPlOGLG00000013047, EPlOGLG00000004955, ORGLA02G0313400, ORGLA04G0248000,
ORGLA03G0408100, EPlOGLG00000007243, EPlOGLG00000026482, EPlOGLG00000017041, EPlOGLG00000004457, EPlOGLG00000034512, ORGLA07G0055700, EPlOGLG00000010722, ORGLA04G0138400, ORGLA04G0175100, ORGLA12G0177000, EPlOGLG00000005486, ORGLA03G0224800, ORGLA09G0106000, EPlOGLG00000023960, EPlOGLG00000041133, EPlOGLG00000015621, EPlOGLG00000035708, EPlOGLG00000018468, ORGLA10G0111700, ORGLA07G0044400, ORGLA06G0098800, ORGLA04G0086200, EPlOGLG00000028645, ORGLA05G0237200,
EPlOGLG00000001909, ORGLA11G0162100, ORGLA11G0058200, ORGLA05G0108200, EPlOGLG00000030545, EPlOGLG00000019240, ORGLA08G0121000, ORGLA06G0096000, ORGLA09G0054100, ORGLA10G0095900, ORGLA05G0084300, ORGLA05G0112600, EPlOGLG00000004094, EPlOGLG00000024281, EPlOGLG00000028797, ORGLA12G0081800, EPlOGLG00000026269, ORGLA12G0166300, EPlOGLG00000041040, ORGLA06G0097300, ORGLA04G0160700, ORGLA01G0067500, ORGLA11G0214900, EPlOGLG00000020383, ORGLA04G0207400,
EPlOGLG00000018927, ORGLA05G0129000, ORGLA02G0300000, EPlOGLG00000020110, EPlOGLG00000032363, ORGLA05G0181400, ORGLA02G0069900, ORGLA03G0252400, EPlOGLG00000027493, ORGLA12G0157200, EPlOGLG00000027074, ORGLA02G0213400, ORGLA11G0016000, ORGLA02G0175000, ORGLA02G0069200, EPlOGLG00000007440, EPlOGLG00000013729, ORGLA12G0039200, ORGLA07G0002000, ORGLA09G0124200, ORGLA05G0150800, ORGLA08G0146700, EPlOGLG00000032674, ORGLA07G0029600, ORGLA03G0390700,
EPlOGLG00000002583, ORGLA01G0387600, ORGLA07G0021200, ORGLA03G0223200, EPlOGLG00000016003, ORGLA04G0016700, EPlOGLG00000014867, ORGLA03G0255200, EPlOGLG00000026143, ORGLA09G0037500, ORGLA06G0183500, EPlOGLG00000015152, EPlOGLG00000014751, ORGLA02G0011400, ORGLA02G0205800, EPlOGLG00000026363, EPlOGLG00000019370, EPlOGLG00000029679, ORGLA09G0128500, EPlOGLG00000016134, ORGLA07G0112500, ORGLA08G0151100, EPlOGLG00000025387, EPlOGLG00000021797, ORGLA03G0084300,
ORGLA02G0295000, ORGLA03G0321500, EPlOGLG00000001393, EPlOGLG00000039766, EPlOGLG00000002471, EPlOGLG00000019877, EPlOGLG00000019672, EPlOGLG00000018463, ORGLA04G0231100, ORGLA07G0235000, ORGLA09G0034800, ORGLA02G0001800, ORGLA08G0071000, EPlOGLG00000028355, ORGLA07G0128800, ORGLA01G0004200, EPlOGLG00000014765, EPlOGLG00000031496, EPlOGLG00000037280, ORGLA05G0215700, ORGLA11G0179900, EPlOGLG00000040399, ORGLA04G0069700, ORGLA01G0355100, ORGLA09G0153900,
ORGLA01G0300700, ORGLA10G0135400, ORGLA03G0357200, ORGLA02G0145900, EPlOGLG00000032265, ORGLA04G0158000, EPlOGLG00000028939, ORGLA03G0041100, ORGLA08G0168000, ORGLA06G0201300, EPlOGLG00000030691, ORGLA08G0141800, EPlOGLG00000014210, ORGLA12G0127500, ORGLA09G0010700, ORGLA04G0087300, ORGLA03G0328700, EPlOGLG00000008888, ORGLA05G0207100, ORGLA01G0325100, ORGLA03G0221100, ORGLA08G0197200, ORGLA09G0141300, ORGLA12G0120400, ORGLA06G0276700,
ORGLA01G0053500, EPlOGLG00000032441, ORGLA04G0229400, EPlOGLG00000016019, EPlOGLG00000022039, ORGLA01G0132900, ORGLA07G0249700, ORGLA07G0219000, ORGLA03G0168600, ORGLA11G0200100, EPlOGLG00000013735, ORGLA05G0058000, ORGLA09G0026300, EPlOGLG00000031519, EPlOGLG00000001600, EPlOGLG00000031850, ORGLA10G0000900, ORGLA05G0235900, EPlOGLG00000007922, ORGLA09G0163900, ORGLA07G0031000, ORGLA10G0047900, EPlOGLG00000019940, ORGLA07G0217600, ORGLA07G0217800,
EPlOGLG00000014442, ORGLA03G0147400, ORGLA11G0081000, ORGLA06G0112700, ORGLA01G0352000, ORGLA06G0121500, EPlOGLG00000025961, ORGLA03G0213200, ORGLA12G0188700, EPlOGLG00000029616, ORGLA03G0088400, ORGLA01G0222200, ORGLA02G0240900, ORGLA05G0120600, ORGLA07G0049600, ORGLA04G0247800, EPlOGLG00000027218, ORGLA07G0217100, EPlOGLG00000005979, ORGLA12G0125300, ORGLA12G0001400, ORGLA01G0089300, ORGLA01G0205600, ORGLA08G0090500, EPlOGLG00000006045,
ORGLA03G0253300, ORGLA10G0080100, ORGLA12G0126000, EPlOGLG00000002528, ORGLA08G0221100, EPlOGLG00000041083, ORGLA09G0009400, EPlOGLG00000003001, EPlOGLG00000026217, EPlOGLG00000037416, EPlOGLG00000033215, EPlOGLG00000000817, EPlOGLG00000002004, ORGLA10G0021200, EPlOGLG00000002267, ORGLA01G0141000, ORGLA01G0141800, ORGLA02G0194200, ORGLA03G0335800, ORGLA06G0065600, ORGLA07G0142900, ORGLA10G0152600, ORGLA11G0125000, ORGLA02G0139500, ORGLA03G0008500,
ORGLA09G0098600, EPlOGLG00000001633, ORGLA04G0175700, EPlOGLG00000031125, ORGLA03G0239300, ORGLA08G0016100, ORGLA03G0367200, ORGLA12G0016300, ORGLA01G0067000, ORGLA01G0051700, ORGLA04G0266300, ORGLA02G0161700, ORGLA04G0259000, EPlOGLG00000035463, ORGLA05G0025100, EPlOGLG00000031312, ORGLA02G0226300, ORGLA06G0203200, ORGLA02G0297200, ORGLA05G0108800, ORGLA07G0259300, ORGLA02G0325600, ORGLA11G0137100, ORGLA03G0125500, EPlOGLG00000028632,
EPlOGLG00000021784, EPlOGLG00000030817, ORGLA01G0176000, ORGLA02G0251400, ORGLA05G0137000, ORGLA09G0043800, EPlOGLG00000012092, ORGLA02G0153400, ORGLA01G0238700, ORGLA08G0042900, EPlOGLG00000031995, EPlOGLG00000010459, EPlOGLG00000003623, ORGLA10G0149500, ORGLA07G0042800, ORGLA05G0210800, ORGLA03G0278500, EPlOGLG00000002272, ORGLA11G0221200, ORGLA01G0118100, EPlOGLG00000034251, ORGLA05G0136100, EPlOGLG00000026113, ORGLA02G0119700, ORGLA01G0083800,
ORGLA09G0113500, ORGLA03G0102600, ORGLA01G0176700, ORGLA03G0244500, ORGLA06G0169600, EPlOGLG00000020452, EPlOGLG00000025826, EPlOGLG00000021151, ORGLA02G0326200, EPlOGLG00000015879, ORGLA03G0005700, ORGLA01G0013600, EPlOGLG00000018799, EPlOGLG00000040345, ORGLA02G0134500, ORGLA01G0055400, EPlOGLG00000024268, EPlOGLG00000018334, ORGLA08G0173900, ORGLA05G0169300, ORGLA05G0196300, ORGLA09G0117900, ORGLA05G0032500, ORGLA01G0221500, ORGLA01G0064900,
ORGLA03G0057400, EPlOGLG00000028446, ORGLA04G0077800, ORGLA03G0348400, ORGLA07G0008800, ORGLA05G0154600, ORGLA03G0127700, ORGLA07G0150100, EPlOGLG00000021150, ORGLA07G0170100, ORGLA05G0071000, ORGLA10G0124700, ORGLA04G0214300, ORGLA06G0180000, ORGLA01G0061800, EPlOGLG00000022005, EPlOGLG00000018815, ORGLA01G0117100, ORGLA01G0306100, EPlOGLG00000016920, ORGLA02G0169200, EPlOGLG00000031538, ORGLA12G0021300, ORGLA09G0176700, EPlOGLG00000002433,
EPlOGLG00000026961, ORGLA05G0119100, ORGLA01G0371200, EPlOGLG00000034453, ORGLA06G0173500, ORGLA03G0173000, EPlOGLG00000001869, ORGLA08G0209000, ORGLA03G0174800, ORGLA03G0267800, ORGLA05G0209200, ORGLA05G0141800, ORGLA07G0011900, ORGLA02G0072800, ORGLA05G0016200, ORGLA03G0326400, ORGLA07G0044200, ORGLA04G0245100, EPlOGLG00000000103, EPlOGLG00000001434, EPlOGLG00000023169, EPlOGLG00000032672, ORGLA02G0172000, ORGLA03G0199900, ORGLA02G0090900,
ORGLA01G0077100, ORGLA07G0218400, ORGLA10G0129600, ORGLA12G0141000, ORGLA01G0355800, EPlOGLG00000037656, ORGLA05G0111500, ORGLA09G0069200, ORGLA01G0140100, EPlOGLG00000041055, ORGLA02G0128100, ORGLA08G0050400, EPlOGLG00000019306, ORGLA12G0036700, ORGLA03G0220200, ORGLA02G0342200, ORGLA05G0165100, ORGLA01G0293900, ORGLA12G0170000, EPlOGLG00000015826, ORGLA05G0106400, EPlOGLG00000026832, ORGLA01G0239200, ORGLA03G0064100, ORGLA11G0070300,
ORGLA01G0058400, EPlOGLG00000003416, EPlOGLG00000018066, ORGLA02G0041500, EPlOGLG00000023862, EPlOGLG00000027193, EPlOGLG00000023833, ORGLA05G0195600, EPlOGLG00000029933, ORGLA10G0138100, EPlOGLG00000019990, EPlOGLG00000017380, ORGLA02G0311100, ORGLA04G0151500, EPlOGLG00000027288, ORGLA08G0113000, ORGLA07G0100200, ORGLA01G0344300, ORGLA08G0073900, ORGLA12G0206600, ORGLA05G0032300, EPlOGLG00000032430, ORGLA07G0051300, ORGLA11G0131900, ORGLA07G0143400,
ORGLA02G0142200, ORGLA01G0175300, EPlOGLG00000017240, EPlOGLG00000018494, ORGLA12G0007700, ORGLA07G0084500, ORGLA07G0227300, ORGLA07G0019400, EPlOGLG00000016406, ORGLA01G0333000, ORGLA02G0167000, ORGLA09G0030600, EPlOGLG00000034340, ORGLA09G0062400, EPlOGLG00000033432, ORGLA02G0075800, EPlOGLG00000018964, ORGLA01G0009800, EPlOGLG00000030527, EPlOGLG00000016532, EPlOGLG00000033402, EPlOGLG00000006352, ORGLA05G0174600, EPlOGLG00000007980, ORGLA02G0149300,
EPlOGLG00000026989, EPlOGLG00000009059, ORGLA04G0179100, ORGLA06G0226400, ORGLA12G0147700, ORGLA01G0011200, EPlOGLG00000032183, ORGLA11G0210800, ORGLA12G0137800, ORGLA09G0007500, ORGLA03G0303900, ORGLA10G0147100, ORGLA05G0074500, COQ6, EPlOGLG00000027025, ORGLA07G0186800, ORGLA06G0198100, ORGLA05G0186000, ORGLA08G0184800, ORGLA03G0375200, ORGLA08G0150300, ORGLA02G0222700, ORGLA06G0046800, EPlOGLG00000031345, EPlOGLG00000030115,
ORGLA09G0097200, ORGLA08G0030800, ORGLA07G0150600, ORGLA03G0181500, EPlOGLG00000011523, ORGLA11G0087200, ORGLA05G0188600, EPlOGLG00000023999, EPlOGLG00000009049, ORGLA04G0277800, EPlOGLG00000006367, ORGLA03G0088800, EPlOGLG00000013308, EPlOGLG00000025443, EPlOGLG00000016935, EPlOGLG00000007983, ORGLA10G0003800, ORGLA06G0235000, ORGLA08G0062900, ORGLA01G0155500, EPlOGLG00000024443, ORGLA01G0221700, ORGLA02G0326600, ORGLA06G0222100, ORGLA02G0015700,
EPlOGLG00000037532, EPlOGLG00000001591, ORGLA03G0358900, ORGLA11G0081700, ORGLA03G0322100, EPlOGLG00000004431, ORGLA05G0168400, ORGLA07G0200700, EPlOGLG00000019357, ORGLA05G0228300, ORGLA07G0086500, ORGLA11G0174800, ORGLA12G0017600, ORGLA05G0198100, ORGLA07G0144900, EPlOGLG00000033454, EPlOGLG00000006980, EPlOGLG00000031294, ORGLA09G0089900, ORGLA10G0023700, ORGLA02G0159800, EPlOGLG00000020995, ORGLA02G0329100, ORGLA11G0142900, ORGLA06G0201600,
EPlOGLG00000006736, EPlOGLG00000035573, ORGLA11G0142800, ORGLA03G0298500, ORGLA02G0090800, ORGLA02G0068800, EPlOGLG00000029909, ORGLA06G0041600, ORGLA01G0002400, ORGLA12G0165000, EPlOGLG00000031284, EPlOGLG00000031123, ORGLA10G0113000, ORGLA07G0130100, ORGLA03G0270900, ORGLA03G0381100, ORGLA10G0136600, ORGLA05G0248600, ORGLA10G0120700, EPlOGLG00000025495, ORGLA04G0174000, ORGLA10G0073600, EPlOGLG00000000710, ORGLA01G0179000, ORGLA01G0203500,
ORGLA05G0231500, ORGLA10G0006000, ORGLA05G0163200, ORGLA01G0115200, ORGLA11G0101400, ORGLA03G0212800, ORGLA05G0002000, EPlOGLG00000020543, ORGLA01G0351800, EPlOGLG00000024182, EPlOGLG00000018487, EPlOGLG00000034150, ORGLA03G0236300, EPlOGLG00000002982, EPlOGLG00000003127, ORGLA07G0079400, ORGLA05G0204400, ORGLA06G0200900, EPlOGLG00000003837, ORGLA10G0078200, ORGLA06G0012200, ORGLA05G0085700, EPlOGLG00000019117, ORGLA06G0145900, ORGLA10G0084300,
EPlOGLG00000031382, ORGLA01G0075500, ORGLA03G0308700, ORGLA01G0363100, ORGLA01G0335300, ORGLA07G0007700, ORGLA09G0129200, EPlOGLG00000022500, ORGLA05G0026600, EPlOGLG00000031443, ORGLA03G0381000, ORGLA04G0153200, ORGLA08G0036600, ORGLA01G0406300, ORGLA10G0092500, ORGLA02G0016600, ORGLA03G0178400, EPlOGLG00000034768, ORGLA07G0185400, ORGLA09G0066600, EPlOGLG00000037788, ORGLA01G0168500, ORGLA06G0094300, ORGLA10G0119300, ORGLA03G0289500,
ORGLA01G0394300, ORGLA02G0095000, EPlOGLG00000033412, ORGLA06G0251100, EPlOGLG00000000793, ORGLA05G0003300, ORGLA06G0095100, ORGLA06G0043800, ORGLA12G0146400, ORGLA10G0085000, ORGLA03G0014300, EPlOGLG00000029423, ORGLA02G0210900, ORGLA07G0252300, EPlOGLG00000033656, EPlOGLG00000013171, ORGLA05G0170400, EPlOGLG00000004057, ORGLA03G0093500, ORGLA03G0209900, EPlOGLG00000017944, ORGLA08G0104300, EPlOGLG00000030651, ORGLA08G0121100, ORGLA06G0127400,
G4-2, EPlOGLG00000010632, ORGLA11G0031500, ORGLA12G0105700, ORGLA06G0109100, ORGLA03G0036600, ORGLA01G0060100, EPlOGLG00000005068, ORGLA05G0068600, ORGLA05G0003500, EPlOGLG00000041047, ORGLA11G0220300, ORGLA09G0035100, ORGLA01G0407000, ORGLA05G0247700, ORGLA03G0234100, ORGLA01G0261300, EPlOGLG00000022686, ORGLA08G0057900, ORGLA03G0250400, ORGLA12G0122700, ORGLA05G0156000, ORGLA09G0090100, ORGLA05G0147500, EPlOGLG00000000834,
ORGLA03G0282300, ORGLA03G0037900, ORGLA07G0220900, ORGLA04G0097100, ORGLA02G0245000, EPlOGLG00000023991, ORGLA02G0045300, ORGLA10G0087500, ORGLA04G0260300, EPlOGLG00000010310, EPlOGLG00000021206, ORGLA02G0101800, EPlOGLG00000024497, ORGLA03G0126900, ORGLA05G0073500, EPlOGLG00000037134, ORGLA01G0080600, ORGLA08G0229300, EPlOGLG00000007564, EPlOGLG00000004890, ORGLA02G0194700, ORGLA11G0030200, ORGLA08G0184200, EPlOGLG00000007853, ORGLA06G0001900,
EPlOGLG00000002162, ORGLA09G0125000, EPlOGLG00000018454, ORGLA04G0140300, EPlOGLG00000001607, EPlOGLG00000015266, ORGLA06G0124200, EPlOGLG00000032357, ORGLA07G0150000, EPlOGLG00000008293, EPlOGLG00000010106, ORGLA05G0233400, ORGLA04G0102700, ORGLA01G0231600, ORGLA03G0334200, EPlOGLG00000026726, ORGLA09G0091400, ORGLA02G0036300, EPlOGLG00000007987, EPlOGLG00000021126, EPlOGLG00000015612, EPlOGLG00000015764, ORGLA06G0276800, ORGLA02G0151700, ORGLA10G0113200,
ORGLA02G0001700, EPlOGLG00000019929, ORGLA06G0059200, EPlOGLG00000012929, ORGLA04G0194100, ORGLA09G0093500, ORGLA06G0153100, ORGLA09G0023000, ORGLA06G0040900, ORGLA03G0122100, EPlOGLG00000008087, ORGLA01G0057900, EPlOGLG00000018578, ORGLA06G0217200, EPlOGLG00000032281, ORGLA03G0064500, EPlOGLG00000032490, EPlOGLG00000020220, EPlOGLG00000038569, ORGLA07G0152900, EPlOGLG00000008279, ORGLA03G0077400, ORGLA11G0212600, EPlOGLG00000034907, ORGLA08G0090000,
ORGLA02G0021100, ORGLA01G0385100, ORGLA05G0111300, ORGLA05G0008900, ORGLA07G0240800, ORGLA12G0085600, ORGLA09G0075400, ORGLA09G0065200, ORGLA05G0017700, EPlOGLG00000032264, ORGLA04G0250700, ORGLA04G0249700, ORGLA01G0180100, EPlOGLG00000018849, ORGLA07G0223200, ORGLA08G0121300, ORGLA06G0176700, ORGLA04G0187500, EPlOGLG00000033844, EPlOGLG00000031356, EPlOGLG00000039616, EPlOGLG00000001266, EPlOGLG00000011892, EPlOGLG00000029179, EPlOGLG00000001180,
ORGLA05G0106300, EPlOGLG00000024609, ORGLA01G0367200, ORGLA03G0405300, ORGLA03G0162300, ORGLA03G0332200, ORGLA01G0268700, ORGLA09G0108700, ORGLA10G0080400, EPlOGLG00000001882, ORGLA03G0307700, EPlOGLG00000020835, ORGLA01G0325400, ORGLA01G0281300, ORGLA01G0191400, ORGLA04G0207200, EPlOGLG00000035850, ORGLA09G0004500, ORGLA04G0217400, ORGLA06G0007300, ORGLA10G0107900, ORGLA03G0180400, EPlOGLG00000039443, ORGLA03G0098800, EPlOGLG00000038808,
ORGLA11G0180400, ORGLA05G0176500, ORGLA04G0110900, ORGLA03G0027100, ORGLA09G0007300, ORGLA11G0151800, EPlOGLG00000009477, ORGLA06G0227100, ORGLA04G0114400, ORGLA12G0064200, EPlOGLG00000023869, ORGLA01G0261800, EPlOGLG00000002530, ORGLA04G0235100, ORGLA09G0014700, EPlOGLG00000038428, EPlOGLG00000030786, ORGLA05G0099100, ORGLA01G0118700, EPlOGLG00000041152, EPlOGLG00000002491, EPlOGLG00000027211, ORGLA05G0142300, EPlOGLG00000009221, EPlOGLG00000032327,
ORGLA04G0247600, ORGLA08G0083800, EPlOGLG00000019227, ORGLA03G0136900, EPlOGLG00000018862, ORGLA01G0350700, ORGLA12G0062700, ORGLA06G0031400, ORGLA05G0141900, EPlOGLG00000031318, ORGLA01G0107600, EPlOGLG00000024799, ORGLA01G0155800, EPlOGLG00000012200, ORGLA04G0251500, ORGLA03G0198100, ORGLA09G0076100, ORGLA02G0142400, ORGLA01G0001400, ORGLA11G0213800, ORGLA01G0090400, ORGLA05G0128900, EPlOGLG00000002417, ORGLA08G0068700, ORGLA08G0229600,
ORGLA03G0379800, EPlOGLG00000019228, EPlOGLG00000033728, ORGLA06G0136100, EPlOGLG00000033241, EPlOGLG00000008876, ORGLA09G0024900, EPlOGLG00000001788, EPlOGLG00000025731, ORGLA06G0196600, ORGLA11G0112800, ORGLA02G0054500, EPlOGLG00000023610, EPlOGLG00000019634, EPlOGLG00000037436, ORGLA09G0088400, ORGLA11G0037700, ORGLA05G0106700, ORGLA02G0056500, EPlOGLG00000021168, ORGLA03G0100300, ORGLA07G0143800, EPlOGLG00000019933, EPlOGLG00000020091, ORGLA04G0112600,
EPlOGLG00000008081, ORGLA07G0230500, ORGLA12G0007400, ORGLA01G0138800, EPlOGLG00000017651, ORGLA08G0037600, EPlOGLG00000006140, ORGLA01G0022000, ORGLA12G0144500, EPlOGLG00000010615, ORGLA02G0031300, ORGLA08G0158400, ORGLA03G0171300, ORGLA08G0074300, ORGLA04G0139000, ORGLA02G0014200, EPlOGLG00000023695, EPlOGLG00000031265, EPlOGLG00000020886, ORGLA06G0036400, EPlOGLG00000031853, EPlOGLG00000040948, ORGLA03G0197800, ORGLA08G0050300, ORGLA03G0135100,
ORGLA01G0194700, ORGLA02G0093000, ORGLA09G0058800, ORGLA01G0170800, ORGLA06G0190300, EPlOGLG00000011544, ORGLA11G0216900, ORGLA01G0057100, ORGLA07G0184600, ORGLA04G0265800, EPlOGLG00000012275, Ogl12g0021P10_5, ORGLA06G0278000, EPlOGLG00000005241, ORGLA03G0072100, ORGLA05G0036100, EPlOGLG00000032211, ORGLA07G0166200, ORGLA04G0275700, EPlOGLG00000034051, ORGLA12G0048500, EPlOGLG00000031469, EPlOGLG00000040428, ORGLA12G0025400, ORGLA11G0111300,
ORGLA01G0100700, ORGLA09G0093000, ORGLA01G0125600, ORGLA04G0220500, EPlOGLG00000014381, ORGLA07G0149000, ORGLA06G0024200, EPlOGLG00000011546, ORGLA03G0376200, ORGLA05G0090000, EPlOGLG00000040992, EPlOGLG00000017115, ORGLA08G0195400, ORGLA07G0194400, ORGLA04G0068400, ORGLA01G0221300, ORGLA01G0219100, ORGLA10G0164200, ORGLA02G0280800, EPlOGLG00000036031, ORGLA01G0088000, EPlOGLG00000021154, ORGLA03G0058700, ORGLA05G0189900, ORGLA08G0011100,
EPlOGLG00000009165, EPlOGLG00000012062, ORGLA01G0350300, ORGLA04G0129900, ORGLA02G0067000, ORGLA09G0071300, EPlOGLG00000023902, ORGLA04G0224700, ORGLA12G0074500, EPlOGLG00000003870, ORGLA03G0226000, ORGLA01G0361100, EPlOGLG00000034197, ORGLA03G0207300, ORGLA03G0128200, ORGLA03G0192900, ORGLA02G0354000, ORGLA07G0063400, EPlOGLG00000038513, EPlOGLG00000032535, ORGLA11G0133000, EPlOGLG00000034573, EPlOGLG00000015901, EPlOGLG00000003094, EPlOGLG00000002292,
ORGLA10G0027100, ORGLA04G0254200, ORGLA07G0042900, ORGLA01G0377300, ORGLA02G0210300, EPlOGLG00000029193, EPlOGLG00000003767, EPlOGLG00000006950, ORGLA08G0105900, ORGLA03G0272400, ORGLA05G0195800, EPlOGLG00000002938, ORGLA09G0041000, ORGLA03G0360200, ORGLA11G0049200, EPlOGLG00000001616, ORGLA06G0150100, ORGLA07G0213000, ORGLA05G0216100, EPlOGLG00000003807, EPlOGLG00000010986, EPlOGLG00000034286, ORGLA08G0139500, ORGLA02G0040900, ORGLA04G0082300,
ORGLA04G0177900, ORGLA04G0245200, ORGLA02G0164400, ORGLA03G0277600, ORGLA01G0394200, EPlOGLG00000024890, EPlOGLG00000003398, EPlOGLG00000028989, ORGLA07G0264400, EPlOGLG00000025478, EPlOGLG00000001836, ORGLA11G0171900, ORGLA11G0187500, ORGLA12G0144400, ORGLA08G0015500, ORGLA11G0130100, ORGLA03G0310700, ORGLA09G0109700, ORGLA08G0158000, EPlOGLG00000038489, ORGLA08G0143000, ORGLA01G0380000, ORGLA11G0214400, ORGLA03G0110500, EPlOGLG00000003176,
ORGLA07G0252800, ORGLA02G0257400, ORGLA03G0023600, EPlOGLG00000018724, ORGLA04G0222200, ORGLA10G0073800, ORGLA03G0337300, ORGLA05G0192600, EPlOGLG00000031380, ORGLA09G0174000, EPlOGLG00000038957, ORGLA08G0200700, ORGLA08G0144800, ORGLA02G0311600, ORGLA03G0207100, ORGLA02G0343500, ORGLA12G0077800, EPlOGLG00000032679, ORGLA10G0084700, ORGLA02G0271500, ORGLA03G0232800, ORGLA05G0023200, ORGLA03G0269800, ORGLA10G0110400, ORGLA07G0017700,
ORGLA08G0168900, ORGLA03G0003400, EPlOGLG00000035139, EPlOGLG00000027827, EPlOGLG00000001175, EPlOGLG00000035544, ORGLA04G0178200, EPlOGLG00000031342, ORGLA01G0177600, ORGLA07G0254300, ORGLA10G0035500, EPlOGLG00000023808, ORGLA04G0114100, ORGLA06G0299900, ORGLA02G0205000, ORGLA03G0212300, ORGLA01G0382300, ORGLA02G0066600, ORGLA08G0177500, ORGLA11G0015100, EPlOGLG00000000990, EPlOGLG00000040394, ORGLA07G0224600, ORGLA05G0131000, ORGLA09G0077000

Regulon: ORGLA05G0015200 targets
